# Phagosome - Poeciliopsis prolifica (blackstripe livebearer)
KEGG pathway pprl04145
Organism: Poeciliopsis prolifica (blackstripe livebearer) (Eukaryotes > Animals > Fishes > other Teleostei)
The steps and any description are KEGG's general ones. This genome's genes are matched to them by orthology.
Class: Cellular Processes > Transport and catabolism

[Interactions and regulation (reference wiring, genes placed by orthology)]
The complex of eea1 + rab5ab group (rab5ab, rab5b, rab5c, 129375108 [RAB5A], 129368301 [RAB5C]) binds pik3c3.
The complex of dync1h1 group (dync1h1, dync2h1, dync1i2a, dync1i1a, dync1li2, dync1li1, 129361865 [DYNC1I]) + rab7a/si:dkey-13a21.4/129358330 [RAB7A] + rilp binds the complex of tuba8l3 group (tuba8l3, tuba5, 129354296 [TUBA], 129359227 [TUBA], 129361293 [TUBA], 129361294 [TUBA], 129371932 [TUBA], 129374319 [TUBA], 129376985 [TUBA], 129376986 [TUBA], 129376994 [TUBA], 129377040 [TUBA], 129377132 [TUBA], 129378707 [TUBA]) + tubb4bl group (tubb4bl, tubb5, 129351571 [TUBB], 129353888 [TUBB], 129354769 [TUBB], 129358749 [TUBB], 129358994 [TUBB], 129362158 [TUBB], 129366901 [TUBB], 129372058 [TUBB], 129375868 [TUBB], 129377279 [TUBB]).
tuba8l3 group binds tubb4bl group.

[Genes]
pik3c3 (129379438): phosphatidylinositol 3-kinase [K00914; EC 2.7.1.137]
pikfyve (129379198): 1-phosphatidylinositol-3-phosphate 5-kinase [K00921; EC 2.7.1.150]
129352377: phosphatidylinositol-4,5-bisphosphate 3-kinase catalytic subunit alpha/beta/delta [K00922; EC 2.7.1.153]
129356935: phosphatidylinositol-4,5-bisphosphate 3-kinase catalytic subunit alpha/beta/delta [K00922; EC 2.7.1.153]
pik3cb (129359132): phosphatidylinositol 4,5-bisphosphate 3-kinase catalytic subunit beta isoform [K00922; EC 2.7.1.153]
129362051: phosphatidylinositol-4,5-bisphosphate 3-kinase catalytic subunit alpha/beta/delta [K00922; EC 2.7.1.153]
pik3cd (129372285): phosphatidylinositol 4,5-bisphosphate 3-kinase catalytic subunit delta isoform isoform X1 [K00922; EC 2.7.1.153]
129378132: phosphatidylinositol-4,5-bisphosphate 3-kinase catalytic subunit alpha/beta/delta [K00922; EC 2.7.1.153]
alp3 (129359436): alkaline phosphatase, tissue-nonspecific isozyme [K01077; EC 3.1.3.1]
alpl (129372801): alkaline phosphatase, tissue-nonspecific isozyme [K01077; EC 3.1.3.1]
alpi.2 (129375599): intestinal-type alkaline phosphatase [K01077; EC 3.1.3.1]
alpi.1 (129376761): alkaline phosphatase, intestinal, tandem duplicate 1 isoform X1 [K01077; EC 3.1.3.1]
129351186: LOW QUALITY PROTEIN: cathepsin B-like [K01363; EC 3.4.22.1]
ctsba (129364094): cathepsin B [K01363; EC 3.4.22.1]
129365972: procathepsin L-like [K01365; EC 3.4.22.15]
129366009: procathepsin L-like [K01365; EC 3.4.22.15]
ctsl.1 (129374867): cathepsin L.1 [K01365; EC 3.4.22.15]
cts12 (129377405): procathepsin L [K01365; EC 3.4.22.15]
129371019: cathepsin S-like [K01368; EC 3.4.22.27]
ctsk (129371013): cathepsin K [K01371; EC 3.4.22.38]
ctss1 (129375187): cathepsin S, ortholog 1 [K01371; EC 3.4.22.38]
129354121: LOW QUALITY PROTEIN: cathepsin D-like [K01379; EC 3.4.23.5]
129356380: cathepsin D [K01379; EC 3.4.23.5]
napsa (129363526): napsin-A [K01379; EC 3.4.23.5]
mmp9 (129372546): matrix metalloproteinase-9 [K01403; EC 3.4.24.35]
dnm3b (129361908): dynamin-3 [K01528; EC 3.6.5.5]
129366201: dynamin-1-like [K01528; EC 3.6.5.5]
dnm1a (129366314): dynamin-1a isoform X1 [K01528; EC 3.6.5.5]
dnm3a (129369126): dynamin 3a isoform X1 [K01528; EC 3.6.5.5]
atp6v1h (129362180): V-type H+-transporting ATPase subunit H [K02144]
atp6v1ab (129364555): V-type H+-transporting ATPase subunit A [K02145; EC 7.1.2.2]
129368847: V-type H+-transporting ATPase subunit A [K02145; EC 7.1.2.2]
atp6v0d1 (129354123): V-type H+-transporting ATPase subunit d [K02146]
atp6v1b2a (129359808): V-type proton ATPase subunit B, kidney isoform [K02147]
atp6v1b2b (129379844): V-type proton ATPase subunit B, brain isoform [K02147]
atp6v1c2 (129365558): V-type H+-transporting ATPase subunit C [K02148]
129367714: V-type H+-transporting ATPase subunit C [K02148]
atp6v1c1b (129375192): V-type H+-transporting ATPase subunit C [K02148]
atp6v1d (129375229): V-type H+-transporting ATPase subunit D [K02149]
atp6v1e1b (129356817): V-type H+-transporting ATPase subunit E [K02150]
atp6v1f (129352867): V-type H+-transporting ATPase subunit F [K02151]
atp6v1g1 (129356206): V-type H+-transporting ATPase subunit G [K02152]
129356959: V-type H+-transporting ATPase subunit G [K02152]
atp6v0e1 (129362922): V-type H+-transporting ATPase subunit e [K02153]
129352274: V-type proton ATPase 116 kDa subunit a 1-like isoform X1 [K02154]
tcirg1b (129362527): T cell immune regulator 1, ATPase H+ transporting V0 subunit a3b [K02154]
atp6v0a2a (129366428): V-type proton ATPase 116 kDa subunit a 2 isoform X1 [K02154]
atp6v0a2b (129372054): V-type proton ATPase 116 kDa subunit a [K02154]
atp6v0a1a (129373941): V-type proton ATPase 116 kDa subunit a isoform X1 [K02154]
atp6v0ca (129363825): V-type H+-transporting ATPase 16kDa proteolipid subunit [K02155]
atp6v0cb (129377806): V-type H+-transporting ATPase 16kDa proteolipid subunit [K02155]
pik3r2 (129361695): phosphatidylinositol 3-kinase regulatory subunit beta [K02649]
129362038: phosphoinositide-3-kinase regulatory subunit alpha/beta/delta [K02649]
129365858: phosphoinositide-3-kinase regulatory subunit alpha/beta/delta [K02649]
pik3r1 (129374116): phosphatidylinositol 3-kinase regulatory subunit alpha isoform X1 [K02649]
129377123: phosphoinositide-3-kinase regulatory subunit alpha/beta/delta [K02649]
129379152: phosphoinositide-3-kinase regulatory subunit alpha/beta/delta [K02649]
atp6v0b (129362305): V-type H+-transporting ATPase 21kDa proteolipid subunit [K03661]
129366898: complement C3-like [K03990]
129366899: complement C3-like [K03990]
129352237: ras-related C3 botulinum toxin substrate 1-like isoform X1 [K04392]
129352260: ras-related C3 botulinum toxin substrate 1-like isoform X1 [K04392]
129352261: ras-related C3 botulinum toxin substrate 1-like [K04392]
129363316: ras-related C3 botulinum toxin substrate 1 [K04392]
129373251: dynactin 1 [K04648]
dctn1b (129377443): dynactin 1 [K04648]
thbs2a (129359590): thrombospondin-2 isoform X1 [K04659]
129368209: thrombospondin-2-like isoform X1 [K04659]
thbs4a (129371996): thrombospondin-4a isoform X1 [K04659]
thbs4b (129374137): thrombospondin-4-B isoform X1 [K04659]
comp (129375813): cartilage oligomeric matrix protein [K04659]
129380029: LOW QUALITY PROTEIN: thrombospondin-3a-like [K04659]
cftr (129353378): cystic fibrosis transmembrane conductance regulator [K05031; EC 5.6.1.6]
tlr1 (129362557): toll-like receptor 1 [K05398]
tap1 (129370786): antigen peptide transporter 1 [K05653; EC 7.4.2.14]
tap2t (129368353): antigen peptide transporter 2 isoform X1 [K05654; EC 7.4.2.14]
tap2a (129375861): antigen peptide transporter 2a [K05654; EC 7.4.2.14]
actb2 (129363186): actin, cytoplasmic 2 isoform X1 [K05692]
129365913: actin, cytoplasmic 1-like [K05692]
actb1 (129376935): actin, cytoplasmic 1 isoform X1 [K05692]
itgb1a (129364753): integrin beta-1a isoform X1 [K05719]
syk (129355346): tyrosine-protein kinase SYK [K05855; EC 2.7.10.2]
cd36 (129351482): platelet glycoprotein 4 [K06259]
129377665: LOW QUALITY PROTEIN: integrin alpha-D-like [K06461]
129377666: integrin alpha-M-like [K06461]
129377673: integrin alpha-X-like [K06461]
itgb2 (129353161): integrin beta-2 [K06464]
129351343: uncharacterized protein LOC129351343 [K06472]
129351368: high affinity immunoglobulin gamma Fc receptor I-like isoform X1 [K06472]
129352352: high affinity immunoglobulin gamma Fc receptor I-like [K06472]
129376493: uncharacterized protein LOC129376493 [K06472]
129376544: low affinity immunoglobulin gamma Fc region receptor II-like [K06472]
129376589: Fc receptor-like A [K06472]
itga2.2 (129365944): integrin alpha-2 [K06481]
129358144: integrin alpha-5-like [K06484]
itga5 (129376978): integrin alpha-5 [K06484]
129361461: LOW QUALITY PROTEIN: integrin alpha-V-like [K06487]
129379190: LOW QUALITY PROTEIN: integrin alpha-V-like [K06487]
itgb3b (129367959): integrin beta-3b [K06493]
itgb3a (129373840): integrin beta-3a [K06493]
129368239: CD63 antigen-like [K06497]
cd63 (129370383): CD63 antigen [K06497]
129369806: Fc receptor-like protein 5 [K06498]
129360288: lysosome-associated membrane glycoprotein 2-like isoform X1 [K06528]
lamp2 (129360815): lysosome-associated membrane glycoprotein 2 isoform X1 [K06528]
lamp1b (129361480): lysosome-associated membrane glycoprotein 1b [K06528]
lamp1a (129369577): lysosome-associated membrane glycoprotein 1a [K06528]
129357948: macrophage mannose receptor 1-like [K06560]
129362244: macrophage mannose receptor 1-like [K06560]
129362245: LOW QUALITY PROTEIN: macrophage mannose receptor 1-like [K06560]
mrc1a (129364900): macrophage mannose receptor 1 [K06560]
pla2r1 (129369405): secretory phospholipase A2 receptor isoform X1 [K06560]
mrc2 (129373838): C-type mannose receptor 2 [K06560]
129374207: macrophage mannose receptor 1 [K06560]
129377936: macrophage mannose receptor 1-like [K06560]
itgb5 (129379225): integrin beta-5 [K06588]
129375673: H-2 class I histocompatibility antigen, Q9 alpha chain-like [K06751]
129375674: H-2 class I histocompatibility antigen, K-K alpha chain-like [K06751]
129375677: major histocompatibility complex class I-related gene protein-like [K06751]
129375764: H-2 class I histocompatibility antigen, Q10 alpha chain-like [K06751]
129375765: H-2 class I histocompatibility antigen, Q10 alpha chain-like isoform X1 [K06751]
129375871: major histocompatibility complex class I-related gene protein-like isoform X1 [K06751]
129375872: H-2 class I histocompatibility antigen, Q9 alpha chain-like [K06751]
129375874: major histocompatibility complex class I-related gene protein-like [K06751]
129375875: H-2 class I histocompatibility antigen, Q9 alpha chain-like isoform X1 [K06751]
129375877: major histocompatibility complex class I-related gene protein-like [K06751]
129375880: H-2 class I histocompatibility antigen, Q9 alpha chain-like [K06751]
129375886: class I histocompatibility antigen, Gogo-C*0203 alpha chain-like [K06751]
129375889: major histocompatibility complex class I-related gene protein-like [K06751]
129375894: major histocompatibility complex class I-related gene protein-like [K06751]
129375896: major histocompatibility complex class I-related gene protein-like [K06751]
129375897: major histocompatibility complex class I-related gene protein-like isoform X1 [K06751]
129375901: MHC class I-like protein MILL2 [K06751]
129375960: H-2 class I histocompatibility antigen, Q10 alpha chain-like [K06751]
129355242: SLA class II histocompatibility antigen, DQ haplotype D beta chain-like [K06752]
129355259: LOW QUALITY PROTEIN: HLA class II histocompatibility antigen, DQ beta 1 chain-like [K06752]
129355260: RLA class II histocompatibility antigen, DP alpha-1 chain-like [K06752]
129355263: HLA class II histocompatibility antigen, DR beta 5 chain-like [K06752]
129363307: rano class II histocompatibility antigen, A beta chain-like isoform X1 [K06752]
129371205: H-2 class II histocompatibility antigen, E-S beta chain-like [K06752]
129371208: H-2 class II histocompatibility antigen, A-U alpha chain-like [K06752]
129371284: H-2 class II histocompatibility antigen, A-U alpha chain-like [K06752]
129376439: H-2 class II histocompatibility antigen, I-E beta chain-like [K06752]
129376442: LOW QUALITY PROTEIN: mamu class II histocompatibility antigen, DR alpha chain-like [K06752]
129376656: LOW QUALITY PROTEIN: H-2 class II histocompatibility antigen, A-U alpha chain-like [K06752]
129376745: RLA class II histocompatibility antigen, DP alpha-1 chain-like [K06752]
129363471: Ig heavy chain Mem5-like [K06856]
sec61g (129364835): protein transport protein Sec61 subunit gamma [K07342]
129354296: tubulin alpha-1B chain-like [K07374]
129359227: tubulin alpha chain-like isoform X1 [K07374]
tuba8l3 (129360882): LOW QUALITY PROTEIN: tubulin, alpha 8 like 3 [K07374]
129361293: tubulin alpha-1C chain-like [K07374]
129361294: tubulin alpha-1C chain-like [K07374]
tuba5 (129370166): tubulin alpha 5 [K07374]
129371932: tubulin alpha-1B chain-like [K07374]
129374319: tubulin alpha-1C chain-like [K07374]
129376985: tubulin alpha-1B chain-like [K07374]
129376986: tubulin alpha-1B chain [K07374]
129376994: tubulin alpha-1B chain-like [K07374]
129377040: tubulin alpha-1C chain-like isoform X1 [K07374]
129377132: tubulin alpha chain-like [K07374]
129378707: tubulin alpha chain-like [K07374]
129351571: tubulin beta-1 chain [K07375]
129353888: tubulin beta chain-like [K07375]
129354769: tubulin beta-4B chain-like [K07375]
129358749: tubulin beta chain-like [K07375]
129358994: tubulin beta-4B chain-like [K07375]
129362158: tubulin beta-2A chain-like [K07375]
tubb4bl (129363165): tubulin beta-4B chain [K07375]
129366901: tubulin beta-4B chain-like [K07375]
tubb5 (129371202): tubulin beta-5 chain [K07375]
129372058: tubulin beta-4B chain-like [K07375]
129375868: tubulin beta chain-like [K07375]
129377279: tubulin beta-1 chain-like [K07375]
rac2 (129366916): Ras-related C3 botulinum toxin substrate 2 [K07860]
rab27a (129364372): Ras-related protein Rab-27A [K07885]
129352051: ras-related protein Rab-27B-like [K07886]
129353019: ras-related protein Rab-27B-like [K07886]
129365778: ras-related protein Rab-27B-like [K07886]
rab5ab (129371007): RAB5A, member RAS oncogene family, b [K07887]
129375108: ras-related protein Rab-5A isoform X1 [K07887]
rab5b (129379156): LOW QUALITY PROTEIN: ras-related protein Rab-5B [K07888]
129368301: ras-related protein Rab-5C-like [K07889]
rab5c (129373875): ras-related protein Rab-5C [K07889]
rab7a (129354213): ras-related protein Rab-7a [K07897; EC 3.6.5.2]
si:dkey-13a21.4 (129354582): ras-related protein rab7 isoform X1 [K07897; EC 3.6.5.2]
129358330: ras-related protein rab7 [K07897; EC 3.6.5.2]
cyba (129364369): cytochrome b-245, alpha polypeptide [K08009]
ncf2 (129364715): neutrophil cytosolic factor 2 [K08010]
ncf1 (129357364): neutrophil cytosolic factor 1 [K08011]
ncf4 (129366822): neutrophil cytosolic factor 4 [K08012]
129360566: calnexin [K08054]
calr (129377517): calreticulin [K08057]
calr3b (129378084): calreticulin 3b [K08057]
becn1 (129367961): beclin [K08334]
atg12 (129371193): ubiquitin-like protein ATG12 [K08336]
atg7 (129358465): ubiquitin-like modifier-activating enzyme ATG7 [K08337]
atg5 (129370864): autophagy-related protein 5 [K08339]
gabarapa (129354900): GABA(A) receptor-associated protein [K08341]
129355523: GABA(A) receptor-associated protein [K08341]
gabarapl2 (129361825): GABA(A) receptor-associated protein [K08341]
zgc:92606 (129371455): GABA(A) receptor-associated protein [K08341]
129363440: cysteine protease atg4da-like [K08342; EC 3.4.22.-]
atg4c (129374965): cysteine protease ATG4C [K08342; EC 3.4.22.-]
atg4b (129379930): cysteine protease ATG4B [K08342; EC 3.4.22.-]
atg3 (129378787): ubiquitin-like-conjugating enzyme ATG3 [K08343]
stx7l (129369247): syntaxin-7 [K08488]
stx18 (129358311): syntaxin 18 [K08492]
129365465: synaptosomal-associated protein 23-like isoform X1 [K08508]
vamp7 (129362803): vesicle-associated membrane protein 7 [K08515]
sec22ba (129361922): vesicle transport protein SEC22 [K08517]
sec22bb (129378256): vesicle transport protein SEC22 [K08517]
sec61b (129371312): protein transport protein Sec61 subunit beta [K09481]
colec12 (129361867): collectin sub-family member 12 [K10062]
129364968: collectin sub-family member 12 [K10062]
m6pr (129371475): cation-dependent mannose-6-phosphate receptor [K10089]
129351429: toll-like receptor 2 type-2 [K10159]
tlr18 (129370861): LOW QUALITY PROTEIN: toll-like receptor 18 [K10159]
129376764: toll-like receptor 2 [K10159]
dync1h1 (129374628): cytoplasmic dynein 1 heavy chain 1 [K10413]
dync2h1 (129358785): LOW QUALITY PROTEIN: cytoplasmic dynein 2 heavy chain 1 [K10414]
dync1i2a (129360954): dynein cytoplasmic 1 intermediate chain [K10415]
129361865: dynein cytoplasmic 1 intermediate chain [K10415]
dync1i1a (129378489): dynein cytoplasmic 1 intermediate chain [K10415]
dync1li2 (129369660): dynein cytoplasmic 1 light intermediate chain [K10416]
dync1li1 (129378599): dynein cytoplasmic 1 light intermediate chain [K10416]
dync2li1 (129359925): cytoplasmic dynein 2 light intermediate chain 1 isoform X1 [K10417]
dynll1 (129366054): dynein light chain 1, cytoplasmic [K10418]
dynll2b (129368687): dynein, light chain, LC8-type 2b [K10418]
dynll2a (129369824): dynein, light chain, LC8-type 2a [K10418]
129359775: dynein light chain roadblock-type 2-like [K10419]
129372676: dynein light chain roadblock-type 1-like [K10419]
129372775: dynein light chain roadblock-type 1 [K10419]
dynlt1b (129352423): dynein light chain Tctex-type 1 [K10420]
129356984: LOW QUALITY PROTEIN: dynein light chain Tctex-type 1-like [K10420]
129360874: dynein light chain Tctex-type 1-like [K10420]
dctn2 (129358389): dynactin 2 [K10424]
dctn3 (129370865): dynactin 3 [K10425]
dctn4 (129362840): dynactin 4 [K10426]
dctn5 (129363612): dynactin 5 [K10427]
dctn6 (129373345): dynactin 6 [K10428]
129355565: microtubule-associated protein 1 light chain [K10435]
129357061: microtubule-associated protein 1 light chain [K10435]
map1lc3b (129362086): microtubule-associated protein 1 light chain [K10435]
map1lc3cl (129362675): microtubule-associated protein 1 light chain [K10435]
map1lc3a (129372675): microtubule-associated protein 1 light chain [K10435]
129358410: protein transport protein SEC61 subunit alpha [K10956]
129358451: protein transport protein SEC61 subunit alpha [K10956]
129358453: aminopeptidase Ey-like isoform X1 [K11140; EC 3.4.11.2]
anpeplb (129359009): alanyl (membrane) aminopeptidase-like b [K11140; EC 3.4.11.2]
129364098: aminopeptidase N-like [K11140; EC 3.4.11.2]
129364324: aminopeptidase Ey-like [K11140; EC 3.4.11.2]
129364406: aminopeptidase N-like [K11140; EC 3.4.11.2]
hgs (129363160): hepatocyte growth factor-regulated tyrosine kinase substrate [K12182]
eea1 (129364918): early endosome antigen 1 [K12478]
nos1 (129365983): nitric oxide synthase, brain isoform X1 [K13240; EC 1.14.13.39]
stx4 (129368040): syntaxin-4 [K13502]
vamp2 (129368584): vesicle-associated membrane protein 2 [K13504]
129375799: vesicle-associated membrane protein 2 [K13504]
vamp3 (129358393): vesicle-associated membrane protein 3 [K13505]
coro1a (129373721): coronin-1A isoform X1 [K13882]
rilp (129359290): Rab-interacting lysosomal protein [K13883]
marco (129353172): macrophage receptor with collagenous structure [K13884]
scarb1 (129379825): scavenger receptor class B member 1 isoform X1 [K13885]
129354299: lysozyme C-like [K13915; EC 3.2.1.17]
129354300: LOW QUALITY PROTEIN: lysozyme C-like [K13915; EC 3.2.1.17]
129355014: LOW QUALITY PROTEIN: lysozyme C-like [K13915; EC 3.2.1.17]
actr1b (129379770): actin related protein 1B [K16575]
actr10 (129369056): actin-related protein 10 [K16576]
129365360: thrombospondin-1-like [K16857]
thbs1b (129375324): thrombospondin-1 [K16857]
atg16l1 (129359428): autophagy-related protein 16-1 [K17890]
rubcn (129373446): run domain Beclin-1 interacting and cysteine-rich containing protein [K19330]
129371903: rab5 GDP/GTP exchange factor-like [K20131]
osbpl1a (129371631): oxysterol-binding protein-related protein 1 isoform X1 [K20174]
vps11 (129354020): vacuolar protein sorting-associated protein 11 [K20179]
129354857: LOW QUALITY PROTEIN: vacuolar protein sorting-associated protein 16 homolog [K20180]
vps18 (129369160): vacuolar protein sorting-associated protein 18 [K20181]
vps33a (129372980): vacuolar protein sorting-associated protein 33A [K20182]
vps39 (129377370): Vam6/Vps39-like protein vacuolar protein sorting-associated protein 39 [K20183]
vps41 (129364894): vacuolar protein sorting-associated protein 41 [K20184]
mon1bb (129353674): vacuolar fusion protein MON1 [K20195]
mon1a (129355429): vacuolar fusion protein MON1 [K20195]
129359390: autophagy-related protein 16-2 [K20868]
uvrag (129368791): UV radiation resistance-associated gene protein [K21249]
cybb (129356986): NADPH oxidase 2 [K21421; EC 1.-.-.-]
hvcn1 (129353845): voltage-gated hydrogen channel 1 [K22644]
dnm2a (129363178): dynamin 2 [K23484; EC 3.6.5.5]
dnm2b (129367297): dynamin 2 [K23484; EC 3.6.5.5]
129358288: bactericidal permeability-increasing protein [K25374]
bpifcl (129372420): lipopolysaccharide-binding protein [K25374]
ccz1 (129352252): vacuolar fusion protein CCZ1, animal type [K27045]
gapvd1 (129373033): GTPase-activating protein and VPS9 domain-containing protein 1 [K27566]
